Organism: Halanaerobium hydrogeniformans. Proteins placed by automatic annotation (unreviewed entries).

Sub-pathway: XMP from IMP
Step 1 of 1: IMP dehydrogenase (EC 1.1.1.205). Genes: guaB (Halsa_0339, E4RPC9)
  IMP + NAD(+) + H2O = XMP + NADH + H(+) [RHEA:11708]

Pathway: XMP biosynthesis via de novo pathway (purine metabolism) in Halanaerobium hydrogeniformans.
